S-adenosylmethioninamine biosynthesis in Zapornia atra

Class: Amine and polyamine biosynthesis. Proteins placed by automatic annotation (unreviewed entries).

Sub-pathway: S-adenosylmethioninamine from S-adenosyl-L-methionine
Step 1 of 1: adenosylmethionine decarboxylase (EC 4.1.1.50). Genes: Amd1 (ZAPATR_R02447, A0A7L3EY37)
  S-adenosyl-L-methionine + H(+) = S-adenosyl 3-(methylsulfanyl)propylamine + CO2 [RHEA:15981]
